Cytoskeleton in muscle cells - Solanum lycopersicum (tomato)
KEGG pathway sly04820
Organism: Solanum lycopersicum (tomato) (Eukaryotes > Plants > Eudicots > Nightshade family)
Projected from a reference pathway through KEGG orthologs, so not all of it need apply to this organism.
Class: Cellular Processes > Cell motility

## Genes
101251110: LIM domain-containing protein WLIM2b-like [K09377]
PLIM2a (101266456): LIM domain-containing protein PLIM2a [K09377]
101266644: LIM domain-containing protein WLIM1 [K09377]
101254468: LIM domain-containing protein WLIM1 [K09377]
101253787: LIM domain-containing protein WLIM2b isoform X1 [K09377]
101251934: LIM domain-containing protein PLIM2b-like [K09377]
101263235: LIM domain-containing protein WLIM2b-like [K09377]
101258156: LIM domain-containing protein WLIM2b-like [K09377]
101257855: LIM domain-containing protein WLIM1 [K09377]
101251745: LIM domain-containing protein WLIM1-like [K09377]
101255674: LIM domain-containing protein WLIM1-like [K09377]
101255140: F-actin-capping protein subunit alpha [K10364]
101246178: F-actin-capping protein subunit alpha isoform X1 [K10364]
101256266: probable F-actin-capping protein subunit beta [K10365]
101267392: enolase 1, chloroplastic [K01689; EC 4.2.1.11]
PGH1 (544068): enolase [K01689; EC 4.2.1.11]
101247482: enolase [K01689; EC 4.2.1.11]
101262427: cytosolic enolase 3 [K01689; EC 4.2.1.11]
101246464: adenosine monophosphate deaminase [K01490; EC 3.5.4.6]
101254382: probable AMP deaminase [K01490; EC 3.5.4.6]
101248617: SUN domain-containing protein 1 [K19347]
